A KEGG organism pathway
Organism: Vibrio paracholerae (Prokaryotes > Bacteria > other Gammaproteobacteria > Vibrio)
Derived from the reference map by orthology, which does not show that the pathway is active here.

[Reactions]
1-Hydroxymethylnaphthalene => 1-Naphthaldehyde. 1-Hydroxymethylnaphthalene + NAD+ <=> 1-Naphthaldehyde + NADH + H+ (R06917, EC 1.1.1.1). Catalysed by acetaldehyde dehydrogenase / alcohol dehydrogenase: adhE (SA104470976_00781).
(2-Naphthyl)methanol => 2-Naphthaldehyde. (2-Naphthyl)methanol + NAD+ <=> 2-Naphthaldehyde + NADH + H+ (R06927, EC 1.1.1.1). Catalysed by acetaldehyde dehydrogenase / alcohol dehydrogenase: adhE.

The pathway described above: Naphthalene degradation - Vibrio paracholerae
KEGG pathway vpl00626
Class: Metabolism > Xenobiotics biodegradation and metabolism
